Organism: Duganella vulcania. Proteins placed by automatic annotation (unreviewed entries).

Sub-pathway: L-glutamate 5-semialdehyde from L-glutamate
Step 1 of 2: glutamate 5-kinase (EC 2.7.2.11). Genes: proB (GTP81_26090, A0A845HNB7)
  L-glutamate + ATP = L-glutamyl 5-phosphate + ADP [RHEA:14877]
Step 2 of 2: glutamate-5-semialdehyde dehydrogenase (EC 1.2.1.41). Genes: proA (GTP81_25760, A0A845HTJ0)
  L-glutamate 5-semialdehyde + phosphate + NADP(+) = L-glutamyl 5-phosphate + NADPH + H(+) [RHEA:19541]

Sub-pathway: L-proline from L-glutamate 5-semialdehyde
Step 1 of 1: pyrroline-5-carboxylate reductase (EC 1.5.1.2). Genes: proC (GTP81_00930, A0A845HCM0)
  L-proline + NAD(+) = (S)-1-pyrroline-5-carboxylate + NADH + 2 H(+) [RHEA:14105]
  L-proline + NADP(+) = (S)-1-pyrroline-5-carboxylate + NADPH + 2 H(+) [RHEA:14109]

Pathway: L-proline biosynthesis (amino-acid biosynthesis) in Duganella vulcania.
